Organism: Citrus clementina
Source: MapMan bin assignment (PLAZA 5.0)

Genes assigned to this bin (1):
- LOC18054039 (N-alpha-acetyltransferase 50)

MapMan bin: Protein modification > acetylation > N-terminal acetylase (NatE)
Identifier: 18.2.5
Parent bin: Protein modification > acetylation
